Iron-sulfur cluster biosynthesis in Psychrobacter luti

Class: Cofactor biosynthesis. Proteins placed by automatic annotation (unreviewed entries).

Member: cysteine desulfurase (EC 2.8.1.7). Genes: iscS (FHS24_001954, A0A839TE43)
  (sulfur carrier)-H + L-cysteine = (sulfur carrier)-SH + L-alanine [RHEA:43892]
